Pathway: Nucleotide excision repair - Pyxidicoccus parkwayensis
KEGG pathway ppak03420
Organism: Pyxidicoccus parkwayensis (Prokaryotes > Bacteria > Myxococcota > Pyxidicoccus)
The steps and any description are KEGG's general ones. This genome's genes are matched to them by orthology.
Only part of this genome's gene assignments is listed here.
Class: Genetic Information Processing > Replication and repair

Genes
- ligA (JY651_03225): DNA ligase (NAD+) [K01972; EC 6.5.1.2]
- polA (JY651_21015): DNA polymerase I [K02335; EC 2.7.7.7]
- JY651_28945: UvrD-helicase domain-containing protein [K03657; EC 5.6.2.4]
- uvrA (JY651_17920): excinuclease ABC subunit A [K03701]
- uvrA (JY651_24440): excinuclease ABC subunit A [K03701]
- uvrA (JY651_25615): excinuclease ABC subunit A [K03701]
- uvrB (JY651_24305): excinuclease ABC subunit B [K03702]
- mfd (JY651_33925): transcription-repair coupling factor (superfamily II helicase) [K03723; EC 5.6.2.4]
